A KEGG organism pathway
Organism: Gardnerella vaginalis HMP9231 (Prokaryotes > Bacteria > Actinomycetota > Gardnerella)
Genes are placed on KEGG's reference pathway by orthology. The organism may not use every step.

[Reaction sequence 1]
1) Dimethylallyl diphosphate + Isopentenyl diphosphate => Geranyl diphosphate. Dimethylallyl diphosphate + Isopentenyl diphosphate <=> Diphosphate + Geranyl diphosphate (R01658, EC 2.5.1.1). Catalysed by geranylgeranyl diphosphate synthase, type I: HMPREF9231_0947.
2) Geranyl diphosphate + Isopentenyl diphosphate => trans,trans-Farnesyl diphosphate. Geranyl diphosphate + Isopentenyl diphosphate <=> Diphosphate + trans,trans-Farnesyl diphosphate (R02003, EC 2.5.1.10). Catalysed by geranylgeranyl diphosphate synthase, type I: HMPREF9231_0947.
3) trans,trans-Farnesyl diphosphate + Isopentenyl diphosphate => Geranylgeranyl diphosphate. trans,trans-Farnesyl diphosphate + Isopentenyl diphosphate <=> Diphosphate + Geranylgeranyl diphosphate (R02061, EC 2.5.1.29). Catalysed by geranylgeranyl diphosphate synthase, type I: HMPREF9231_0947.

[Reaction sequence 2 (genes listed for only part of it)]
1) Acetyl-CoA <=> Acetoacetyl-CoA. 2 Acetyl-CoA <=> CoA + Acetoacetyl-CoA (R00238, EC 2.3.1.9). Catalysed by acetyl-CoA C-acetyltransferase: HMPREF9231_0432.
2) Acetoacetyl-CoA + Acetyl-CoA => (S)-3-Hydroxy-3-methylglutaryl-CoA. (S)-3-Hydroxy-3-methylglutaryl-CoA + CoA <=> Acetyl-CoA + H2O + Acetoacetyl-CoA (R01978, EC 2.3.3.10). Catalysed by hydroxymethylglutaryl-CoA synthase: HMPREF9231_0430.
3) (S)-3-Hydroxy-3-methylglutaryl-CoA => (R)-Mevalonate. Reaction R02082. No gene is listed for this step.
4) (R)-Mevalonate => (R)-5-Phosphomevalonate. ATP + (R)-Mevalonate <=> ADP + (R)-5-Phosphomevalonate (R02245, EC 2.7.1.36). Catalysed by mevalonate kinase: mvk (HMPREF9231_0383).
5) (R)-5-Phosphomevalonate => (R)-5-Diphosphomevalonate. Reaction R03245. No gene is listed for this step.
6) (R)-5-Diphosphomevalonate => Isopentenyl diphosphate. ATP + (R)-5-Diphosphomevalonate <=> ADP + Orthophosphate + Isopentenyl diphosphate + CO2 (R01121, EC 4.1.1.33). Catalysed by diphosphomevalonate decarboxylase: mvaD (HMPREF9231_0384).
7) Isopentenyl diphosphate <=> Dimethylallyl diphosphate (R01123, EC 5.3.3.2). Catalysed by isopentenyl-diphosphate Delta-isomerase: fni (HMPREF9231_0386).

[Further reactions]
  (S)-3-Hydroxy-3-methylglutaryl-CoA <=> (R)-Mevalonate. (R)-Mevalonate + CoA + 2 NAD+ <=> (S)-3-Hydroxy-3-methylglutaryl-CoA + 2 NADH + 2 H+ (R02081, EC 1.1.1.88). Catalysed by hydroxymethylglutaryl-CoA reductase: HMPREF9231_0431.
  trans,trans-Farnesyl diphosphate => di-trans,poly-cis-Undecaprenyl diphosphate. trans,trans-Farnesyl diphosphate + 8 Isopentenyl diphosphate <=> di-trans,poly-cis-Undecaprenyl diphosphate + 8 Diphosphate (R06447, EC 2.5.1.31). Catalysed by undecaprenyl diphosphate synthase: uppS (HMPREF9231_1046).

[Compounds on the reference map, across all species]
Pyruvate; Acetyl-CoA; D-Glyceraldehyde 3-phosphate; Isopentenyl diphosphate; Dimethylallyl diphosphate; Acetoacetyl-CoA; Geranyl diphosphate; Geranylgeranyl diphosphate; (S)-3-Hydroxy-3-methylglutaryl-CoA; (R)-Mevalonate; trans,trans-Farnesyl diphosphate; (R)-5-Phosphomevalonate; (2E,6E)-Farnesol; (R)-5-Diphosphomevalonate; all-trans-Hexaprenyl diphosphate; cis-1,4-Polyisoprene; 2-trans,6-trans-Farnesal; all-trans-Nonaprenyl diphosphate; all-trans-Octaprenyl diphosphate; all-trans-Heptaprenyl diphosphate; all-trans-Pentaprenyl diphosphate; Protein C-terminal S-farnesyl-L-cysteine; di-trans,poly-cis-Undecaprenyl diphosphate; Protein C-terminal S-farnesyl-L-cysteine methyl ester; Phytyl diphosphate; ditrans,polycis-Polyprenyl diphosphate; Polyprenol; 2-C-Methyl-D-erythritol 4-phosphate; 4-(Cytidine 5'-diphospho)-2-C-methyl-D-erythritol; 2-Phospho-4-(cytidine 5'-diphospho)-2-C-methyl-D-erythritol; 1-Deoxy-D-xylulose 5-phosphate; 2-C-Methyl-D-erythritol 2,4-cyclodiphosphate; 1-Hydroxy-2-methyl-2-butenyl 4-diphosphate; Isoprene; 2-cis,6-trans-Farnesyl diphosphate; all-trans-Decaprenyl diphosphate; trans,octacis-Decaprenyl diphosphate; Farnesylcysteine; 2-cis,6-cis-Farnesyl diphosphate; tritrans,heptacis-Undecaprenyl diphosphate; trans,polycis-Polyprenyl diphosphate; S-Farnesyl protein; trans,trans-Farnesyl phosphate; Isopentenyl phosphate; (R)-Mevalonate 3-phosphate; (R)-Mevalonate 3,5-bisphosphate; trans-Anhydromevalonate 5-phosphate

The pathway described above: Terpenoid backbone biosynthesis - Gardnerella vaginalis HMP9231
KEGG pathway gvh00900
Class: Metabolism > Metabolism of terpenoids and polyketides

Terpenoids, also known as isoprenoids, are a large class of natural products consisting of isoprene (C5) units. There are two biosynthetic pathways, the mevalonate pathway and the non-mevalonate pathway or the MEP/DOXP pathway, for the terpenoid building blocks: isopentenyl diphosphate (IPP) and dimethylallyl diphosphate (DMAPP). The action of prenyltransferases then generates higher-order building blocks: geranyl diphosphate (GPP), farsenyl diphosphate (FPP), and geranylgeranyl diphosphate (GGPP), which are the precursors of monoterpenoids (C10), sesquiterpenoids (C15), and diterpenoids (C20), respectively. Condensation of these building blocks gives rise to the precursors of sterols (C30) and carotenoids (C40). The MEP/DOXP pathway is absent in higher animals and fungi, but in green plants the MEP/DOXP and mevalonate pathways co-exist in separate cellular compartments. The MEP/DOXP pathway, operating in the plastids, is responsible for the formation of essential oil monoterpenes and linalyl acetate, some sesquiterpenes, diterpenes, and carotenoids and phytol. The mevalonate pathway, operating in the cytosol, gives rise to triterpenes, sterols, and most sesquiterpenes.

[Modules complete in this genome]
  C10-C20 isoprenoid biosynthesis, bacteria (M00364)
  C10-C20 isoprenoid biosynthesis, archaea (M00365)

[Related pathways]
  Glycolysis / Gluconeogenesis; Ubiquinone and other terpenoid-quinone biosynthesis; Cysteine and methionine metabolism
